# Phenylalanine, tyrosine and tryptophan biosynthesis - Brevundimonas goettingensis
KEGG pathway bgoe00400
Organism: Brevundimonas goettingensis (Prokaryotes > Bacteria > Alphaproteobacteria > Brevundimonas)
The steps and any description are KEGG's general ones. This genome's genes are matched to them by orthology.
Class: Metabolism > Amino acid metabolism

## Shikimate pathway, phosphoenolpyruvate + erythrose-4P => chorismate (module M00022, complete in this genome)
(1) Phosphoenolpyruvate + D-Erythrose 4-phosphate => 2-Dehydro-3-deoxy-D-arabino-heptonate 7-phosphate. Phosphoenolpyruvate + D-Erythrose 4-phosphate + H2O <=> 2-Dehydro-3-deoxy-D-arabino-heptonate 7-phosphate + Orthophosphate (R01826, EC 2.5.1.54). Catalysed by 3-deoxy-7-phosphoheptulonate synthase: IFJ75_09935.
(2) 2-Dehydro-3-deoxy-D-arabino-heptonate 7-phosphate => 3-Dehydroquinate. 2-Dehydro-3-deoxy-D-arabino-heptonate 7-phosphate <=> 3-Dehydroquinate + Orthophosphate (R03083, EC 4.2.3.4). Catalysed by 3-dehydroquinate synthase: IFJ75_05640.
(3) 3-Dehydroquinate <=> 3-Dehydroshikimate. 3-Dehydroquinate <=> 3-Dehydroshikimate + H2O (R03084, EC 4.2.1.10). Catalysed by 3-dehydroquinate dehydratase II: aroQ (IFJ75_06145).
(4) 3-Dehydroshikimate <=> Shikimate. Shikimate + NADP+ <=> 3-Dehydroshikimate + NADPH + H+ (R02413, EC 1.1.1.25). Catalysed by shikimate dehydrogenase: IFJ75_17140.
(5) Shikimate => Shikimate 3-phosphate. ATP + Shikimate <=> ADP + Shikimate 3-phosphate (R02412, EC 2.7.1.71). Catalysed by shikimate kinase: IFJ75_05635.
(6) Shikimate 3-phosphate <=> 5-O-(1-Carboxyvinyl)-3-phosphoshikimate. Phosphoenolpyruvate + Shikimate 3-phosphate <=> Orthophosphate + 5-O-(1-Carboxyvinyl)-3-phosphoshikimate (R03460, EC 2.5.1.19). Catalysed by 3-phosphoshikimate 1-carboxyvinyltransferase: aroA (IFJ75_18130).
(7) 5-O-(1-Carboxyvinyl)-3-phosphoshikimate => Chorismate. 5-O-(1-Carboxyvinyl)-3-phosphoshikimate <=> Chorismate + Orthophosphate (R01714, EC 4.2.3.5). Catalysed by chorismate synthase: aroC (IFJ75_01760).

## Tryptophan biosynthesis, chorismate => tryptophan (module M00023, complete in this genome)
(1) Chorismate => Anthranilate. Chorismate + Ammonia <=> Anthranilate + Pyruvate + H2O (R00985, EC 4.1.3.27). Catalysed by anthranilate synthase component I: trpE (IFJ75_06870); anthranilate synthase component II: IFJ75_06890. Alternatively: Chorismate + L-Glutamine <=> Anthranilate + Pyruvate + L-Glutamate (R00986, EC 4.1.3.27). Catalysed by anthranilate synthase component I: trpE; anthranilate synthase component II: IFJ75_06890.
(2) Anthranilate <=> N-(5-Phospho-D-ribosyl)anthranilate. N-(5-Phospho-D-ribosyl)anthranilate + Diphosphate <=> Anthranilate + 5-Phospho-alpha-D-ribose 1-diphosphate (R01073, EC 2.4.2.18). Catalysed by anthranilate phosphoribosyltransferase: trpD (IFJ75_06895).
(3) N-(5-Phospho-D-ribosyl)anthranilate <=> 1-(2-Carboxyphenylamino)-1-deoxy-D-ribulose 5-phosphate (R03509, EC 5.3.1.24). Catalysed by phosphoribosylanthranilate isomerase: IFJ75_14055.
(4) 1-(2-Carboxyphenylamino)-1-deoxy-D-ribulose 5-phosphate <=> Indoleglycerol phosphate. 1-(2-Carboxyphenylamino)-1-deoxy-D-ribulose 5-phosphate <=> Indoleglycerol phosphate + CO2 + H2O (R03508, EC 4.1.1.48). Catalysed by indole-3-glycerol phosphate synthase: trpC (IFJ75_06900).
(5) Indoleglycerol phosphate <=> L-Tryptophan. L-Serine + Indoleglycerol phosphate <=> L-Tryptophan + D-Glyceraldehyde 3-phosphate + H2O (R02722, EC 4.2.1.20). Catalysed by tryptophan synthase alpha chain: IFJ75_14040; tryptophan synthase beta chain: trpB (IFJ75_14050).

## Further reactions
  Prephenate => Phenylpyruvate. Prephenate <=> Phenylpyruvate + H2O + CO2 (R01373, EC 4.2.1.51). Catalysed by prephenate dehydratase: IFJ75_09925.
  Phenylpyruvate <=> L-Phenylalanine. L-Phenylalanine + 2-Oxoglutarate <=> Phenylpyruvate + L-Glutamate (R00694, EC 2.6.1.1, 2.6.1.9). Catalysed by aspartate aminotransferase: IFJ75_09215; histidinol-phosphate aminotransferase: IFJ75_15015.
  3-(4-Hydroxyphenyl)pyruvate <=> L-Tyrosine. L-Tyrosine + 2-Oxoglutarate <=> 3-(4-Hydroxyphenyl)pyruvate + L-Glutamate (R00734, EC 2.6.1.1, 2.6.1.9). Catalysed by aspartate aminotransferase: IFJ75_09215; histidinol-phosphate aminotransferase: IFJ75_15015.
  L-Arogenate => L-Phenylalanine. L-Arogenate <=> L-Phenylalanine + H2O + CO2 (R00691, EC 4.2.1.51). Catalysed by prephenate dehydratase: IFJ75_09925.
  3-Dehydroshikimate => 3,4-Dihydroxybenzoate. 3-Dehydroshikimate <=> 3,4-Dihydroxybenzoate + H2O (R01627, EC 4.2.1.118). Catalysed by 3-dehydroshikimate dehydratase: IFJ75_11165.
  Shikimate <=> 3-Dehydroshikimate. Shikimate + NAD+ <=> 3-Dehydroshikimate + NADH + H+ (R06847, EC 1.1.1.24). Catalysed by quinate/shikimate dehydrogenase (NAD+): IFJ75_11145.
  Indoleglycerol phosphate <=> Indole. Indoleglycerol phosphate <=> Indole + D-Glyceraldehyde 3-phosphate (R02340, EC 4.2.1.20). Catalysed by tryptophan synthase alpha chain: IFJ75_14040; tryptophan synthase beta chain: trpB.
  Indole => L-Tryptophan. L-Serine + Indole <=> L-Tryptophan + H2O (R00674, EC 4.2.1.20). Catalysed by tryptophan synthase alpha chain: IFJ75_14040; tryptophan synthase beta chain: trpB.
  L-Phenylalanine => L-Tyrosine. Tetrahydrobiopterin + L-Phenylalanine + Oxygen <=> Dihydrobiopterin + L-Tyrosine + H2O (R01795, EC 1.14.16.1). Catalysed by phenylalanine-4-hydroxylase: IFJ75_03470.
  Quinate <=> 3-Dehydroquinate. Quinate + NAD+ <=> 3-Dehydroquinate + NADH + H+ (R01872, EC 1.1.1.24). Catalysed by quinate/shikimate dehydrogenase (NAD+): IFJ75_11145.

## Compounds on the reference map, across all species
Phosphoenolpyruvate; L-Tryptophan; L-Phenylalanine; L-Tyrosine; Anthranilate; 5-Phospho-alpha-D-ribose 1-diphosphate; Phenylpyruvate; 3,4-Dihydroxybenzoate; Chorismate; Prephenate; D-Erythrose 4-phosphate; Quinate; D-Fructose 1,6-bisphosphate; L-Aspartate 4-semialdehyde; Indole; Shikimate; 3-Hydroxybenzoate; L-Arogenate; 3-Dehydroquinate; D-Fructose 1-phosphate; 3-(4-Hydroxyphenyl)pyruvate; 5-O-(1-Carboxyvinyl)-3-phosphoshikimate; 1-(2-Carboxyphenylamino)-1-deoxy-D-ribulose 5-phosphate; 3-Dehydroshikimate; Shikimate 3-phosphate; Indoleglycerol phosphate; N-(5-Phospho-D-ribosyl)anthranilate; 2-Dehydro-3-deoxy-D-arabino-heptonate 7-phosphate; 6-Deoxy-5-ketofructose 1-phosphate; 2-Amino-3,7-dideoxy-D-threo-hept-6-ulosonic acid; L-Homophenylalanine; 2-Oxo-4-phenylbutyric acid; 2-Benzylmalic acid; 3-Benzylmalic acid; (4R,5R)-4,5-Dihydroxycyclohexa-1(6),2-diene-1-carboxylate

## Modules complete in this genome
  Shikimate pathway, phosphoenolpyruvate + erythrose-4P => chorismate (M00022)
  Tryptophan biosynthesis, chorismate => tryptophan (M00023)

## Related pathways
  Glycolysis / Gluconeogenesis; Pentose phosphate pathway; Ubiquinone and other terpenoid-quinone biosynthesis; Tyrosine metabolism; Phenylalanine metabolism; Benzoate degradation; Tryptophan metabolism; Carbon fixation by Calvin cycle; Folate biosynthesis
